A KEGG organism pathway
Organism: Alistipes sp. dk3624 (Prokaryotes > Bacteria > Bacteroidota > Alistipes)
Projected from a reference pathway through KEGG orthologs, so not all of it need apply to this organism.

Reactions
* Ammonia => L-Glutamine. ATP + L-Glutamate + Ammonia <=> ADP + Orthophosphate + L-Glutamine (R00253, EC 6.3.1.2). Catalysed by glutamine synthetase: GFH31_01775, GFH31_12650.
* L-Glutamate <=> Ammonia. L-Glutamate + NADP+ + H2O <=> 2-Oxoglutarate + Ammonia + NADPH + H+ (R00248, EC 1.4.1.13, 1.4.1.4). Catalysed by glutamate dehydrogenase (NADP+): GFH31_07385; glutamate synthase (NADPH) large chain: gltB (GFH31_01770); glutamate synthase (NADPH) small chain: gltD (GFH31_01765), gltA (GFH31_11940).
* L-Glutamine => L-Glutamate. 2 L-Glutamate + NADP+ <=> L-Glutamine + 2-Oxoglutarate + NADPH + H+ (R00114, EC 1.4.1.13). Catalysed by glutamate synthase (NADPH) large chain: gltB; glutamate synthase (NADPH) small chain: gltD, gltA.
* CO2 => HCO3-. HCO3- + H+ <=> CO2 + H2O (R10092, EC 4.2.1.1). Catalysed by carbonic anhydrase: GFH31_02670.
* 2-Nitropropane => Nitrite. Ethylnitronate + Oxygen + Reduced FMN <=> Acetaldehyde + Nitrite + FMN + H2O (R00025, EC 1.13.12.16). Catalysed by nitronate monooxygenase: GFH31_04800, GFH31_06300.

Compounds on the reference map, across all species
Oxygen; CO2; Ammonia; L-Glutamate; Formate; L-Glutamine; Nitrite; Carbamoyl phosphate; Hydroxylamine; Nitrate; HCO3-; Formamide; Nitric oxide; Nitrogen; Nitrile; Nitrous oxide; Cyanate; Carbamate; Hydrazine; Nitroalkane

The pathway described above: Nitrogen metabolism - Alistipes sp. dk3624
KEGG pathway ald00910
Class: Metabolism > Energy metabolism

The biological process of the nitrogen cycle is a complex interplay among different microorganisms catalyzing different reactions, where nitrogen is found in various oxidation states ranging from +5 in nitrate to -3 in ammonia. The core nitrogen cycle involves four reduction pathways and two oxidation pathways. Nitrogen fixation is the process of reducing atmospheric molecular nitrogen to ammonia, a biologically useful reduced form incorporated into amino acids and other vital compounds. The ability of fixing atmospheric nitrogen by the nitrogenase enzyme complex is present in restricted prokaryotes (diazotrophs). The other reduction pathways are assimilatory nitrate reduction and dissimilatory nitrate reduction both for conversion to ammonia, and denitrification. Denitrification is a respiration in which nitrate or nitrite is reduced as a terminal electron acceptor under low oxygen or anoxic conditions, producing gaseous nitrogen compounds (N2, NO and N2O) to the atmosphere. The two oxidation pathways are nitrification and anaerobic ammonium oxidation (anammox). Nitrification is the oxidation of ammonia (NH3) with oxygen into nitrite followed by the oxidation of nitrite into nitrate. The first step is performed by ammonia-oxidizing microorganisms (e.g., Nitrosomonas and Nitrosococcus) and the second step by nitrite-oxidizing microorganisms (e.g., Nitrobacter). Anammox is a biochemical process of oxidizing ammonium (NH4+) into dinitrogen gas (N2) using nitrite as an electron acceptor. It occurs in the anammoxosome, a membrane bound compartment inside the cytoplasm, of anammox bacteria (e.g., Planctomycetes).

Related pathways
* Arginine biosynthesis; Alanine, aspartate and glutamate metabolism; Cyanoamino acid metabolism; Glyoxylate and dicarboxylate metabolism; Methane metabolism; Other carbon fixation pathways
